L-proline degradation into L-glutamate in Streptomyces collinus Tu 365

Class: Amino-acid degradation. Proteins placed by automatic annotation (unreviewed entries).

Sub-pathway: L-glutamate from L-proline
Step 1 of 2: proline dehydrogenase (EC 1.5.5.2). Genes: B446_25890 (S5V215)
  L-proline + a quinone = (S)-1-pyrroline-5-carboxylate + a quinol + H(+) [RHEA:23784]
Step 2 of 2: L-glutamate gamma-semialdehyde dehydrogenase (EC 1.2.1.88). Genes: B446_25895 (S5VN32)
  L-glutamate 5-semialdehyde + NAD(+) + H2O = L-glutamate + NADH + 2 H(+) [RHEA:30235]
